Chlorocyclohexane and chlorobenzene degradation - Pseudomonas frederiksbergensis
KEGG pathway pfk00361
Organism: Pseudomonas frederiksbergensis (Prokaryotes > Bacteria > other Gammaproteobacteria > Pseudomonas)
Genes are placed on KEGG's reference pathway by orthology. The organism may not use every step.
Class: Metabolism > Xenobiotics biodegradation and metabolism

## Reactions
  2,5-Dichloro-carboxymethylenebut-2-en-4-olide => 2,5-Dichloro-4-oxohex-2-enedioate. 2,5-Dichloro-carboxymethylenebut-2-en-4-olide + H2O <=> 2,5-Dichloro-4-oxohex-2-enedioate (R06835, EC 3.1.1.45). Catalysed by carboxymethylenebutenolidase: PFAS1_24970, PFAS1_28100.
  cis-2-Chloro-4-carboxymethylenebut-2-en-1,4-olide => 2-Chloromaleylacetate. cis-2-Chloro-4-carboxymethylenebut-2-en-1,4-olide + H2O <=> 2-Chloromaleylacetate (R05511, EC 3.1.1.45). Catalysed by carboxymethylenebutenolidase: PFAS1_24970, PFAS1_28100.
  trans-4-Carboxymethylenebut-2-en-4-olide => 2-Maleylacetate. trans-4-Carboxymethylenebut-2-en-4-olide + H2O <=> 2-Maleylacetate (R06838, EC 3.1.1.45). Catalysed by carboxymethylenebutenolidase: PFAS1_24970, PFAS1_28100.
  4-Chlorocatechol => 3-Chloro-cis,cis-muconate. 4-Chlorocatechol + Oxygen <=> 3-Chloro-cis,cis-muconate (R04258, EC 1.13.11.1). Catalysed by catechol 1,2-dioxygenase: PFAS1_22835.
  cis-4-Carboxymethylenebut-2-en-4-olide => 2-Maleylacetate. cis-4-Carboxymethylenebut-2-en-4-olide + H2O <=> 2-Maleylacetate (R03893, EC 3.1.1.45). Catalysed by carboxymethylenebutenolidase: PFAS1_24970, PFAS1_28100.
  3-Chloro-cis,cis-muconate => Protoanemonin. 3-Chloro-cis,cis-muconate <=> Protoanemonin + Hydrochloric acid + CO2 (R05390, EC 5.5.1.1). Catalysed by muconate cycloisomerase: PFAS1_22825.
  Protoanemonin => cis-Acetylacrylate. Protoanemonin + H2O <=> cis-Acetylacrylate (R05510, EC 3.1.1.45). Catalysed by carboxymethylenebutenolidase: PFAS1_24970, PFAS1_28100.
  4-Chlorocatechol => 5-Chloro-2-hydroxymuconic semialdehyde. 4-Chlorocatechol + Oxygen <=> 5-Chloro-2-hydroxymuconic semialdehyde (R05406, EC 1.13.11.2). Catalysed by catechol 2,3-dioxygenase: PFAS1_28790.
  Tetrachlorocatechol => Tetrachloro-cis,cis-muconate. Tetrachlorocatechol + Oxygen <=> Tetrachloro-cis,cis-muconate (R09134, EC 1.13.11.1). Catalysed by catechol 1,2-dioxygenase: PFAS1_22835.
  2,3,5-Trichlorodienelactone => 2,3,5-Trichloromaleylacetate. 2,3,5-Trichlorodienelactone + H2O <=> 2,3,5-Trichloromaleylacetate (R09136, EC 3.1.1.45). Catalysed by carboxymethylenebutenolidase: PFAS1_24970, PFAS1_28100.
